Organism: Sequoiadendron giganteum
Source: MapMan bin assignment (PLAZA 5.0)

Genes assigned to this bin (21):
SEGI_33888, SEGI_37807, SEGI_39302, SEGI_09208, SEGI_34319, SEGI_09236, SEGI_12950, SEGI_13188, SEGI_07141, SEGI_10279, SEGI_03330, SEGI_18122, SEGI_00344, SEGI_25619, SEGI_13131, SEGI_17043, SEGI_28713, SEGI_38274, SEGI_32624, SEGI_02641, SEGI_09002

MapMan bin: Enzyme classification > EC_3 hydrolases > EC_3.6 hydrolase acting on acid anhydride
Identifier: 50.3.6
Parent bin: Enzyme classification > EC_3 hydrolases
